A KEGG organism pathway
Organism: Acinetobacter portensis (Prokaryotes > Bacteria > other Gammaproteobacteria > Acinetobacter)
The steps and any description are KEGG's general ones. This genome's genes are matched to them by orthology.

## Reaction sequence 1 (genes listed for only part of it)
1. Palmitoyl-CoA => trans-Hexadec-2-enoyl-CoA. Palmitoyl-CoA + FAD <=> trans-Hexadec-2-enoyl-CoA + FADH2 (R01279, EC 1.3.8.7, 1.3.8.8). Catalysed by acyl-CoA dehydrogenase: MZO21_06375; long-chain-acyl-CoA dehydrogenase: MZO21_04825.
2. trans-Hexadec-2-enoyl-CoA <=> (S)-3-Hydroxyhexadecanoyl-CoA. (S)-3-Hydroxyhexadecanoyl-CoA <=> trans-Hexadec-2-enoyl-CoA + H2O (R04738, EC 4.2.1.17). Catalysed by 3-hydroxyacyl-CoA dehydrogenase / enoyl-CoA hydratase / 3-hydroxybutyryl-CoA epimerase: MZO21_09865; 3-hydroxyacyl-CoA dehydrogenase / enoyl-CoA hydratase / 3-hydroxybutyryl-CoA epimerase / enoyl-CoA isomerase: fadB (MZO21_11330).
3. (S)-3-Hydroxyhexadecanoyl-CoA <=> 3-Oxopalmitoyl-CoA. (S)-3-Hydroxyhexadecanoyl-CoA + NAD+ <=> 3-Oxopalmitoyl-CoA + NADH + H+ (R04737, EC 1.1.1.35). Catalysed by 3-hydroxyacyl-CoA dehydrogenase / enoyl-CoA hydratase / 3-hydroxybutyryl-CoA epimerase: MZO21_09865; 3-hydroxyacyl-CoA dehydrogenase / enoyl-CoA hydratase / 3-hydroxybutyryl-CoA epimerase / enoyl-CoA isomerase: fadB.
4. 3-Oxopalmitoyl-CoA <=> Tetradecanoyl-CoA + Acetyl-CoA. Tetradecanoyl-CoA + Acetyl-CoA <=> CoA + 3-Oxopalmitoyl-CoA (R03991, EC 2.3.1.16). Catalysed by acetyl-CoA acyltransferase: fadA (MZO21_11335).
5. Tetradecanoyl-CoA => trans-Tetradec-2-enoyl-CoA. Tetradecanoyl-CoA + FAD <=> trans-Tetradec-2-enoyl-CoA + FADH2 (R03990, EC 1.3.8.7, 1.3.8.8). Catalysed by acyl-CoA dehydrogenase: MZO21_06375; long-chain-acyl-CoA dehydrogenase: MZO21_04825.
6. trans-Tetradec-2-enoyl-CoA <=> (S)-3-Hydroxytetradecanoyl-CoA. (S)-3-Hydroxytetradecanoyl-CoA <=> trans-Tetradec-2-enoyl-CoA + H2O (R04740, EC 4.2.1.17). Catalysed by 3-hydroxyacyl-CoA dehydrogenase / enoyl-CoA hydratase / 3-hydroxybutyryl-CoA epimerase: MZO21_09865; 3-hydroxyacyl-CoA dehydrogenase / enoyl-CoA hydratase / 3-hydroxybutyryl-CoA epimerase / enoyl-CoA isomerase: fadB.
7. (S)-3-Hydroxytetradecanoyl-CoA <=> 3-Oxotetradecanoyl-CoA. (S)-3-Hydroxytetradecanoyl-CoA + NAD+ <=> 3-Oxotetradecanoyl-CoA + NADH (R04739, EC 1.1.1.35). Catalysed by 3-hydroxyacyl-CoA dehydrogenase / enoyl-CoA hydratase / 3-hydroxybutyryl-CoA epimerase: MZO21_09865; 3-hydroxyacyl-CoA dehydrogenase / enoyl-CoA hydratase / 3-hydroxybutyryl-CoA epimerase / enoyl-CoA isomerase: fadB.
8. 3-Oxotetradecanoyl-CoA <=> Lauroyl-CoA + Acetyl-CoA. Lauroyl-CoA + Acetyl-CoA <=> CoA + 3-Oxotetradecanoyl-CoA (R03858, EC 2.3.1.16). Catalysed by acetyl-CoA acyltransferase: fadA.
9. Lauroyl-CoA => 2-trans-Dodecenoyl-CoA. Lauroyl-CoA + FAD <=> 2-trans-Dodecenoyl-CoA + FADH2 (R03857, EC 1.3.8.7, 1.3.8.8). Catalysed by acyl-CoA dehydrogenase: MZO21_06375; long-chain-acyl-CoA dehydrogenase: MZO21_04825.
10. 2-trans-Dodecenoyl-CoA <=> (S)-3-Hydroxydodecanoyl-CoA. (S)-3-Hydroxydodecanoyl-CoA <=> 2-trans-Dodecenoyl-CoA + H2O (R04170, EC 4.2.1.17). Catalysed by 3-hydroxyacyl-CoA dehydrogenase / enoyl-CoA hydratase / 3-hydroxybutyryl-CoA epimerase: MZO21_09865; 3-hydroxyacyl-CoA dehydrogenase / enoyl-CoA hydratase / 3-hydroxybutyryl-CoA epimerase / enoyl-CoA isomerase: fadB.
11. (S)-3-Hydroxydodecanoyl-CoA <=> 3-Oxododecanoyl-CoA. (S)-3-Hydroxydodecanoyl-CoA + NAD+ <=> 3-Oxododecanoyl-CoA + NADH + H+ (R04741, EC 1.1.1.35). Catalysed by 3-hydroxyacyl-CoA dehydrogenase / enoyl-CoA hydratase / 3-hydroxybutyryl-CoA epimerase: MZO21_09865; 3-hydroxyacyl-CoA dehydrogenase / enoyl-CoA hydratase / 3-hydroxybutyryl-CoA epimerase / enoyl-CoA isomerase: fadB.
12. 3-Oxododecanoyl-CoA <=> Decanoyl-CoA + Acetyl-CoA. Decanoyl-CoA + Acetyl-CoA <=> CoA + 3-Oxododecanoyl-CoA (R04742, EC 2.3.1.16). Catalysed by acetyl-CoA acyltransferase: fadA.
13. Decanoyl-CoA => trans-Dec-2-enoyl-CoA. Decanoyl-CoA + FAD <=> trans-Dec-2-enoyl-CoA + FADH2 (R04754, EC 1.3.8.7, 1.3.8.8). Catalysed by acyl-CoA dehydrogenase: MZO21_06375; long-chain-acyl-CoA dehydrogenase: MZO21_04825.
14. trans-Dec-2-enoyl-CoA <=> (S)-Hydroxydecanoyl-CoA. (S)-Hydroxydecanoyl-CoA <=> trans-Dec-2-enoyl-CoA + H2O (R04744, EC 4.2.1.17). Catalysed by 3-hydroxyacyl-CoA dehydrogenase / enoyl-CoA hydratase / 3-hydroxybutyryl-CoA epimerase: MZO21_09865; 3-hydroxyacyl-CoA dehydrogenase / enoyl-CoA hydratase / 3-hydroxybutyryl-CoA epimerase / enoyl-CoA isomerase: fadB.
15. (S)-Hydroxydecanoyl-CoA <=> 3-Oxodecanoyl-CoA. Reaction R04743. No gene is listed for this step.
16. 3-Oxodecanoyl-CoA <=> Octanoyl-CoA + Acetyl-CoA. Octanoyl-CoA + Acetyl-CoA <=> CoA + 3-Oxodecanoyl-CoA (R03778, EC 2.3.1.16). Catalysed by acetyl-CoA acyltransferase: fadA.
17. Octanoyl-CoA => trans-Oct-2-enoyl-CoA. Octanoyl-CoA + FAD <=> trans-Oct-2-enoyl-CoA + FADH2 (R03777, EC 1.3.8.7, 1.3.8.8). Catalysed by acyl-CoA dehydrogenase: MZO21_06375; long-chain-acyl-CoA dehydrogenase: MZO21_04825.
18. trans-Oct-2-enoyl-CoA <=> (S)-3-Hydroxyoctanoyl-CoA. (S)-3-Hydroxyoctanoyl-CoA <=> trans-Oct-2-enoyl-CoA + H2O (R04746, EC 4.2.1.17). Catalysed by 3-hydroxyacyl-CoA dehydrogenase / enoyl-CoA hydratase / 3-hydroxybutyryl-CoA epimerase: MZO21_09865; 3-hydroxyacyl-CoA dehydrogenase / enoyl-CoA hydratase / 3-hydroxybutyryl-CoA epimerase / enoyl-CoA isomerase: fadB.
19. (S)-3-Hydroxyoctanoyl-CoA <=> 3-Oxooctanoyl-CoA. (S)-3-Hydroxyoctanoyl-CoA + NAD+ <=> 3-Oxooctanoyl-CoA + NADH + H+ (R04745, EC 1.1.1.35). Catalysed by 3-hydroxyacyl-CoA dehydrogenase / enoyl-CoA hydratase / 3-hydroxybutyryl-CoA epimerase: MZO21_09865; 3-hydroxyacyl-CoA dehydrogenase / enoyl-CoA hydratase / 3-hydroxybutyryl-CoA epimerase / enoyl-CoA isomerase: fadB.
20. 3-Oxooctanoyl-CoA <=> Hexanoyl-CoA + Acetyl-CoA. Hexanoyl-CoA + Acetyl-CoA <=> CoA + 3-Oxooctanoyl-CoA (R04747, EC 2.3.1.16). Catalysed by acetyl-CoA acyltransferase: fadA.
21. Hexanoyl-CoA => trans-Hex-2-enoyl-CoA. Hexanoyl-CoA + FAD <=> trans-Hex-2-enoyl-CoA + FADH2 (R04751, EC 1.3.8.7, 1.3.8.8). Catalysed by acyl-CoA dehydrogenase: MZO21_06375; long-chain-acyl-CoA dehydrogenase: MZO21_04825.
22. trans-Hex-2-enoyl-CoA <=> (S)-Hydroxyhexanoyl-CoA. (S)-Hydroxyhexanoyl-CoA <=> trans-Hex-2-enoyl-CoA + H2O (R04749, EC 4.2.1.17). Catalysed by 3-hydroxyacyl-CoA dehydrogenase / enoyl-CoA hydratase / 3-hydroxybutyryl-CoA epimerase: MZO21_09865; 3-hydroxyacyl-CoA dehydrogenase / enoyl-CoA hydratase / 3-hydroxybutyryl-CoA epimerase / enoyl-CoA isomerase: fadB.
23. (S)-Hydroxyhexanoyl-CoA <=> 3-Oxohexanoyl-CoA. (S)-Hydroxyhexanoyl-CoA + NAD+ <=> 3-Oxohexanoyl-CoA + NADH + H+ (R04748, EC 1.1.1.35). Catalysed by 3-hydroxyacyl-CoA dehydrogenase / enoyl-CoA hydratase / 3-hydroxybutyryl-CoA epimerase: MZO21_09865; 3-hydroxyacyl-CoA dehydrogenase / enoyl-CoA hydratase / 3-hydroxybutyryl-CoA epimerase / enoyl-CoA isomerase: fadB.
24. 3-Oxohexanoyl-CoA <=> Butanoyl-CoA + Acetyl-CoA. Acetyl-CoA + Butanoyl-CoA <=> CoA + 3-Oxohexanoyl-CoA (R01177, EC 2.3.1.16, 2.3.1.9). Catalysed by acetyl-CoA C-acetyltransferase: MZO21_02850, MZO21_05930, MZO21_09860; acetyl-CoA acyltransferase: fadA.
25. Butanoyl-CoA => Crotonoyl-CoA. Butanoyl-CoA + FAD <=> FADH2 + Crotonoyl-CoA (R01175, EC 1.3.8.7). Catalysed by acyl-CoA dehydrogenase: MZO21_06375.
26. Crotonoyl-CoA <=> (S)-3-Hydroxybutanoyl-CoA. (S)-3-Hydroxybutanoyl-CoA <=> Crotonoyl-CoA + H2O (R03026, EC 4.2.1.17). Catalysed by 3-hydroxyacyl-CoA dehydrogenase / enoyl-CoA hydratase / 3-hydroxybutyryl-CoA epimerase: MZO21_09865; 3-hydroxyacyl-CoA dehydrogenase / enoyl-CoA hydratase / 3-hydroxybutyryl-CoA epimerase / enoyl-CoA isomerase: fadB.
27. (S)-3-Hydroxybutanoyl-CoA <=> Acetoacetyl-CoA. (S)-3-Hydroxybutanoyl-CoA + NAD+ <=> Acetoacetyl-CoA + NADH + H+ (R01975, EC 1.1.1.35). Catalysed by 3-hydroxyacyl-CoA dehydrogenase / enoyl-CoA hydratase / 3-hydroxybutyryl-CoA epimerase: MZO21_09865; 3-hydroxyacyl-CoA dehydrogenase / enoyl-CoA hydratase / 3-hydroxybutyryl-CoA epimerase / enoyl-CoA isomerase: fadB.
28. Acetoacetyl-CoA <=> Acetyl-CoA. 2 Acetyl-CoA <=> CoA + Acetoacetyl-CoA (R00238, EC 2.3.1.16, 2.3.1.9). Catalysed by acetyl-CoA C-acetyltransferase: MZO21_02850, MZO21_05930, MZO21_09860; acetyl-CoA acyltransferase: fadA.

## Further reactions
* Hexadecanoic acid <=> Palmitoyl-CoA. ATP + Hexadecanoic acid + CoA <=> AMP + Palmitoyl-CoA + Diphosphate (R01280, EC 6.2.1.3). Catalysed by long-chain-fatty-acid---CoA ligase: MZO21_11765.
* (S)-3-Hydroxybutanoyl-CoA <=> (R)-3-Hydroxybutanoyl-CoA (R03276, EC 5.1.2.3). Catalysed by 3-hydroxyacyl-CoA dehydrogenase / enoyl-CoA hydratase / 3-hydroxybutyryl-CoA epimerase: MZO21_09865; 3-hydroxyacyl-CoA dehydrogenase / enoyl-CoA hydratase / 3-hydroxybutyryl-CoA epimerase / enoyl-CoA isomerase: fadB.
* cis,cis-3,6-Dodecadienoyl-CoA <=> trans,cis-Lauro-2,6-dienoyl-CoA (R04756, EC 5.3.3.8). Catalysed by 3-hydroxyacyl-CoA dehydrogenase / enoyl-CoA hydratase / 3-hydroxybutyryl-CoA epimerase / enoyl-CoA isomerase: fadB.
* Primary alcohol <=> Aldehyde. Primary alcohol + NAD+ <=> Aldehyde + NADH + H+ (R00623, EC 1.1.1.1). Catalysed by alcohol dehydrogenase: MZO21_09305; S-(hydroxymethyl)glutathione dehydrogenase / alcohol dehydrogenase: MZO21_06320, MZO21_07600; alcohol dehydrogenase: MZO21_06230.
* Oxidized rubredoxin => Reduced rubredoxin. 2 Reduced rubredoxin + NAD+ + H+ <=> 2 Oxidized rubredoxin + NADH (R02000, EC 1.18.1.1, 1.18.1.3). Catalysed by 3-phenylpropionate/trans-cinnamate dioxygenase ferredoxin reductase component: MZO21_10795; rubredoxin---NAD+ reductase: MZO21_03975.

This pathway is Fatty acid degradation - Acinetobacter portensis.
KEGG pathway apot00071
Class: Metabolism > Lipid metabolism

## Modules complete in this genome
* beta-Oxidation, acyl-CoA synthesis (M00086)
* beta-Oxidation (M00087)
